L-cysteine biosynthesis in Clostridium estertheticum

Class: Amino-acid biosynthesis. Proteins placed by automatic annotation (unreviewed entries).

Sub-pathway: L-cysteine from L-serine
Step 1 of 2: serine O-acetyltransferase (EC 2.3.1.30). Genes: A7L45_01400 (A0A1J0GBZ9)
  L-serine + acetyl-CoA = O-acetyl-L-serine + CoA [RHEA:24560]
Step 2 of 2: cysteine synthase (EC 2.5.1.47). Genes: A7L45_01395 (A0A1J0GD46)
  O-acetyl-L-serine + hydrogen sulfide = L-cysteine + acetate [RHEA:14829]
